Cysteine Metabolism in Alkaliphilus metalliredigens QYMF
Subsystem of EMBL GEMs Alkaliphilus metalliredigens QYMF, a genome-scale metabolic model of Alkaliphilus metalliredigens QYMF. It holds 15 reactions and 23 genes.
The model file names no subsystems; reactions are grouped by the subsystem or pathway that their identifiers have in BiGG, VMH, KEGG or MetaCyc, so a group may be only a fragment of its pathway.

- Cys-Gly + H2O → L-Cysteine + Glycine in the cytosol. Alanyl aminopeptidase (cys-gly) (EC 3.4.13.18), encoded by WP_011971296.1 or WP_012063582.1 or WP_012065575.1.
- O-Acetyl-L-serine + Reduced thioredoxin + Thiosulfate ⇌ Acetate + L-Cysteine + H+ + Sulfite + Oxidized thioredoxin in the cytosol. Cysteine synthase  Thiosulfate (EC 2.5.1.47, 2.5.1.49, 4.2.99.8), encoded by WP_011971208.1.
- L-Cysteine + H2O → Hydrogen sulfide + Ammonium + Pyruvate in the cytosol. Cysteine Desulfhydrase (EC 4.4.1.8), encoded by WP_011971727.1 or WP_012064115.1 or WP_012064787.1.
- O-Acetyl-L-serine + Hydrogen sulfide → Acetate + L-Cysteine + H+ in the cytosol. Cysteine synthase (EC 2.5.1.65), encoded by WP_011971208.1 or WP_011971644.1 or WP_012062864.1 or WP_012063367.1 or WP_012064467.1 or WP_012065141.1.
- L-Cysteine → L-Alanine + Sulfur in the cytosol. Cysteine desulfurase, encoded by WP_012063582.1.
- 2-Oxoglutarate + L-Cysteine ⇌ L-Glutamate + Mercaptopyruvate in the cytosol. Cysteine transaminase (EC 2.6.1.3), encoded by WP_012062831.1.
- O-Acetyl-L-serine + Hydrogen sulfide → Acetate + L-Cysteine in the cytosol. Cysteine synthase (EC 2.5.1.47, 2.5.1.65), encoded by WP_011971208.1.
- 5 H+ + 3 NADPH + Sulfite → 3 H2O + Hydrogen sulfide + 3 NADP+ in the cytosol. Sulfite reductase  NADPH2 (EC 1.8.1.2), no gene assigned.
- ATP + GTP + H2O + Sulfate → Adenosine 5'-phosphosulfate + GDP + Phosphate + Diphosphate in the cytosol. Sulfate adenyltransferase (EC 2.7.7.4), encoded by WP_012065443.1 or (WP_012064583.1 and WP_012064584.1) or (WP_012064584.1 and WP_049765343.1).
- Adenosine 5'-phosphosulfate + ATP → ADP + H+ + 3'-Phosphoadenylyl sulfate in the cytosol. Adenylyl-sulfate kinase (EC 2.7.1.25), encoded by WP_012064587.1.
- 3'-Phosphoadenylyl sulfate + Reduced thioredoxin → 2 H+ + Adenosine 3',5'-bisphosphate + Sulfite + Oxidized thioredoxin in the cytosol. Phosphoadenylyl-sulfate reductase (thioredoxin) (EC 1.8.4.8), encoded by WP_012064676.1.
- H2O + Adenosine 3',5'-bisphosphate → AMP + Phosphate in the cytosol. 3',5'-bisphosphate nucleotidase (EC 3.1.3.7), encoded by WP_012063762.1.
- Glutaredoxin (reduced) + 3'-Phosphoadenylyl sulfate → Glutaredoxin (oxidized) + 2 H+ + Adenosine 3',5'-bisphosphate + Sulfite in the cytosol. Phosphoadenylyl-sulfate reductase (glutaredoxin) (EC 1.8.4.8), encoded by WP_012065351.1.
- Acetyl-CoA + L-Serine ⇌ O-Acetyl-L-serine + CoA in the cytosol. Serine O-acetyltransferase (EC 2.3.1.30), encoded by WP_041721237.1.
- O-Acetyl-L-serine + Thiosulfate → Acetate + S-Sulfo-L-cysteine in the cytosol. O-acetyl-L-serine sulfhydrylase (EC 2.5.1.47), encoded by WP_011971208.1 or WP_012062864.1 or WP_012063847.1.